A KEGG organism pathway
Organism: Azonexus hydrophilus (Prokaryotes > Bacteria > Betaproteobacteria > Azonexus)
Projected from a reference pathway through KEGG orthologs, so not all of it need apply to this organism.

Genes:
* AADV58_02905: TolC family outer membrane protein [K12340]
* AADV58_11165: TolC family protein [K12340]
* AADV58_13145: TolC family protein [K12340]
* AADV58_12185: HlyD family type I secretion periplasmic adaptor subunit [K11003]
* AADV58_12200: peptidase domain-containing ABC transporter [K11004]
* AADV58_13265: GspE/PulE family protein [K02454; EC 7.4.2.8]
* secD (AADV58_06695): (GenBank) protein translocase subunit SecD [K03072]
* secF (AADV58_06690): (GenBank) protein translocase subunit SecF [K03074]
* secE (AADV58_16655): (GenBank) preprotein translocase subunit SecE [K03073]
* secG (AADV58_14345): (GenBank) preprotein translocase subunit SecG [K03075]
* secY (AADV58_16490): (GenBank) preprotein translocase subunit SecY [K03076]
* yajC (AADV58_06700): (GenBank) preprotein translocase subunit YajC [K03210]
* yidC (AADV58_01725): (GenBank) membrane protein insertase YidC [K03217]
* secA (AADV58_15625): (GenBank) preprotein translocase subunit SecA [K03070; EC 7.4.2.8]
* ftsY (AADV58_03925): (GenBank) signal recognition particle-docking protein FtsY [K03110]
* secB (AADV58_04460): (GenBank) protein-export chaperone SecB [K03071]
* ffh (AADV58_04600): (GenBank) signal recognition particle protein [K03106; EC 3.6.5.4]
* tatA (AADV58_15125): (GenBank) Sec-independent protein translocase subunit TatA [K03116]
* tatB (AADV58_15120): (GenBank) Sec-independent protein translocase protein TatB [K03117]
* tatC (AADV58_15115): (GenBank) twin-arginine translocase subunit TatC [K03118]

This pathway is Bacterial secretion system - Azonexus hydrophilus.
KEGG pathway ahv03070
Class: Environmental Information Processing > Membrane transport

Gram-negative bacteria secrete a wide range of proteins whose functions include biogenesis of organelles, such as pilli and flagella, nutrient acquisition, virulence, and efflux of drugs and other toxins. Six distinct secretion systems have been shown to mediate protein export through the inner and outer membranes of Gram-negative bacteria. These pathways are highly conserved throughout the Gram-negative bacterial species. In Gram-positive bacteria, secreted proteins are commonly translocated across the single membrane by the Sec pathway or the two-arginine (Tat) pathway.
